D-ribose degradation in Acrocarpospora pleiomorpha

Class: Carbohydrate metabolism. Proteins placed by automatic annotation (unreviewed entries).

Sub-pathway: D-ribose 5-phosphate from beta-D-ribopyranose
Step 2 of 2: ribokinase (EC 2.7.1.15). Genes: rbsK_1 (Aple_015790, A0A5M3XBZ1), rbsK_3 (Aple_071470, A0A5M3Y0M4)
  D-ribose + ATP = D-ribose 5-phosphate + ADP + H(+) [RHEA:13697]
